L-threonine biosynthesis in Polaribacter atrinae

Class: Amino-acid biosynthesis. Proteins placed by automatic annotation (unreviewed entries).

Sub-pathway: L-threonine from L-aspartate
Step 1 of 5: aspartate kinase (EC 2.7.2.4). Genes: LPB303_07810 (A0A176TCZ2)
  L-aspartate + ATP = 4-phospho-L-aspartate + ADP [RHEA:23776]
Step 1 of 5: aspartate kinase (EC 2.7.2.4); homoserine dehydrogenase (EC 1.1.1.3). Genes: LPB303_11425 (A0A176T9W3), LPB303_08430 (A0A176TBZ6)
  L-aspartate + ATP = 4-phospho-L-aspartate + ADP [RHEA:23776]
  L-homoserine + NAD(+) = L-aspartate 4-semialdehyde + NADH + H(+) [RHEA:15757]
  L-homoserine + NADP(+) = L-aspartate 4-semialdehyde + NADPH + H(+) [RHEA:15761]
Step 2 of 5: aspartate-semialdehyde dehydrogenase (EC 1.2.1.11). Genes: asd (LPB303_01155, A0A176TF83)
  L-aspartate 4-semialdehyde + phosphate + NADP(+) = 4-phospho-L-aspartate + NADPH + H(+) [RHEA:24284]
Step 4 of 5: homoserine kinase (EC 2.7.1.39). Genes: thrB (LPB303_08435, A0A176TBX0)
  L-homoserine + ATP = O-phospho-L-homoserine + ADP + H(+) [RHEA:13985]
Step 5 of 5: threonine synthase (EC 4.2.3.1). Genes: LPB303_08440 (A0A176TCC3)
  O-phospho-L-homoserine + H2O = L-threonine + phosphate [RHEA:10840]
